Organism: Perkinsus chesapeaki. Proteins placed by automatic annotation (unreviewed entries).

Member: 3-hydroxyisobutyrate dehydrogenase (EC 1.1.1.31). Genes: FOL47_007345 (A0A7J6MWE1)
  3-hydroxy-2-methylpropanoate + NAD(+) = 2-methyl-3-oxopropanoate + NADH + H(+) [RHEA:17681]

Pathway: L-valine degradation (amino-acid degradation) in Perkinsus chesapeaki.
